dTMP de novo biosynthesis (mitochondrial)

Organism: Triticum urartu
Source: WheataCyc enzyme list, placed on PMN pathways by enzyme name (computationally predicted pathway/genome database)

Identifier: PWY66-385
Pathway class: Nucleoside and Nucleotide Biosynthesis
Evidence in the reference record: computational

Reactions in order:
1. a 7,8-dihydrofolate + NADPH + H+ => a tetrahydrofolate + NADP+ (EC 1.5.1.3; DIHYDROFOLATEREDUCT-RXN)
   enzyme: dihydrofolate reductase, encoded by TuG1812G0200005635.01, TuG1812G0200000986.01, TuG1812G0200003603.01, TuG1812G0200003605.01
   follows step 3
2. L-serine + a tetrahydrofolate <=> glycine + a 5,10-methylenetetrahydrofolate + H2O (EC 2.1.2.1; GLYOHMETRANS-RXN)
   enzyme: 5,10-methylenetetrahydrofolate:glycine hydroxymethyltransferase, encoded by TuG1812G0400000977.01, TuG1812G0200005558.01, TuG1812G0700004900.01, TuG1812G0100002585.01, TuG1812G0400000637.01
3. a 5,10-methylenetetrahydrofolate + dUMP => dTMP + a 7,8-dihydrofolate (EC 2.1.1.45; THYMIDYLATESYN-RXN)
   enzyme: thymidylate synthase, encoded by TuG1812G0200005635.01

Genes (9): TuG1812G0200005635.01, TuG1812G0200000986.01, TuG1812G0200003603.01, TuG1812G0200003605.01, TuG1812G0400000977.01, TuG1812G0200005558.01, TuG1812G0700004900.01, TuG1812G0100002585.01, TuG1812G0400000637.01
